One subsystem of 2490857.3 (emmamglass/ProbioticsAndWomensHealth), a genome-scale metabolic model of Lautropia dentalis: 6 reactions and 12 genes.
The model file names no subsystems; reactions are grouped by the subsystem or pathway that their identifiers have in BiGG, VMH, KEGG or MetaCyc, so a group may be only a fragment of its pathway.
Identifiers like dar:Daro_3329 are KEGG genes, often of other species, which seem to stand in for this genome's matching genes.

1. 3-Indoleacetonitrile aminohydrolase, EC 3.5.5.1
   3-Indoleacetonitrile + 2 H2O <=> Indoleacetate + NH3  (cytosol)
   Genes: dar:Daro_3329

2. Indole Acetamide Hydrolase, EC 3.5.1.4
   Indole-3-acetamide + H2O => NH3 + Indoleacetate  (cytosol)
   Genes: vei:Veis_0353 or grl:LPB144_02090 or lagg:B0E33_10030

3. 2-Aminomuconate Aminohydrolase, EC 3.5.99.5
   o-Aminomuconate + H2O => 4-Oxalocrotonate + NH3  (cytosol)
   Genes: lpy:FIV34_14510 or sufl:FIL70_14010 or for:FORMB_05910

4. 2-Oxoadipate Dehydrogenase Complex, EC 1.2.4.2, 1.8.1.4, 2.3.1.61
   2-Oxoadipate + NAD + CoA <=> Glutaryl-CoA + NADH + CO2  (cytosol)
   Genes: lmir:NCTC12852_01820

5. Acetyl-CoA:aralkylamine N-acetyltransferase, EC 2.3.1.87
   Serotonin + Acetyl-CoA => N-Acetylserotonin + CoA + H+  (cytosol)
   Genes: ssur:ATE40_014685 or dsa:Desal_3052

6. Hydorogen-peroxide:hydrogen-peroxide oxidoreductase, EC 1.11.1.21, 1.11.1.6
   2 3-Hydroxyanthranilate + 4 O2 => 2 O2- + Cinnavalininate + 2 H2O2 + 2 H+  (cytosol)
   Genes: rsa:RSal33209_0845 or lmir:NCTC12852_02068

Genes: dar:Daro_3329, vei:Veis_0353, grl:LPB144_02090, lagg:B0E33_10030, lpy:FIV34_14510, sufl:FIL70_14010, for:FORMB_05910, lmir:NCTC12852_01820, ssur:ATE40_014685, dsa:Desal_3052, rsa:RSal33209_0845, lmir:NCTC12852_02068

Subsystem: Tryptophan metabolism